Organism: Boseongicola aestuarii. Proteins placed by automatic annotation (unreviewed entries).

Other members. Genes: acpP_2 (BOA8489_02563, A0A238J157)

Pathway: KDO(2)-lipid A biosynthesis (glycolipid biosynthesis) in Boseongicola aestuarii.
